Organism: Lotus japonicus
Source: MapMan bin assignment (PLAZA 5.0)

Large subunit alpha (1):
Lj3g0021930

Large subunit beta (1):
Lj3g0022998

Medium subunit mu (1):
Lj2g0001606

Small subunit sigma (1):
Lj5g0003940

MapMan bin: Vesicle trafficking > post-Golgi trafficking > clathrin coated vesicle (CCV) machinery > AP-2 cargo adaptor complex
Identifier: 22.3.1.3
Parent bin: Vesicle trafficking > post-Golgi trafficking > clathrin coated vesicle (CCV) machinery
Child terms with annotated genes: Vesicle trafficking > post-Golgi trafficking > clathrin coated vesicle (CCV) machinery > AP-2 cargo adaptor complex > large subunit alpha (AP2A) (1); Vesicle trafficking > post-Golgi trafficking > clathrin coated vesicle (CCV) machinery > AP-2 cargo adaptor complex > large subunit beta (AP1/2B) (1); Vesicle trafficking > post-Golgi trafficking > clathrin coated vesicle (CCV) machinery > AP-2 cargo adaptor complex > medium subunit mu (AP2M) (1); Vesicle trafficking > post-Golgi trafficking > clathrin coated vesicle (CCV) machinery > AP-2 cargo adaptor complex > small subunit sigma (AP2S) (1)
